ATP biosynthesis

Organism: Camellia sinensis
Source: TeaCyc enzyme list, placed on PMN pathways by enzyme name (computationally predicted pathway/genome database)

Identifier: PWY-7980
Pathway class: Generation of Precursor Metabolites and Energy
Linked pathways: ATP -> adenosine deoxyribonucleotides de novo biosynthesis II; ADP -> adenosine ribonucleotides de novo biosynthesis
Evidence in the reference record: experimental

Steps:
1. ADP [in] + phosphate [in] + 4 H+ [out] <=> ATP [in] + H2O [in] + 3 H+ [in] (EC 7.1.2.2; ATPSYN-RXN; location: inner membrane (sensu Gram-negative Bacteria))
   enzyme: ATP synthase, encoded by CSS0040700, CSS0041252, CSS0041329, CSS0021108, CSS0042324, CSS0042422, CSS0042871, CSS0043230, CSS0043683, CSS0023389, CSS0023476, CSS0000198, CSS0000656, CSS0024256, CSS0024668, CSS0025453, CSS0005058, CSS0026294, CSS0007966, CSS0027656, CSS0008866, CSS0028180, CSS0029390, CSS0030380, CSS0030406, CSS0030453, CSS0011513, CSS0031571, CSS0044695, CSS0044738, CSS0012932, CSS0045088, CSS0013304, CSS0045568, CSS0013944, CSS0046821, CSS0035126, CSS0049003, CSS0036612, CSS0036720, CSS0015497, CSS0050069, CSS0037773, CSS0037999, CSS0038153, CSS0038940, CSS0017446, CSS0017946, CSS0018158, CSS0039282, CSS0039874, CSS0040042

Genes (52): CSS0040700, CSS0041252, CSS0041329, CSS0021108, CSS0042324, CSS0042422, CSS0042871, CSS0043230, CSS0043683, CSS0023389, CSS0023476, CSS0000198, CSS0000656, CSS0024256, CSS0024668, CSS0025453, CSS0005058, CSS0026294, CSS0007966, CSS0027656, CSS0008866, CSS0028180, CSS0029390, CSS0030380, CSS0030406, CSS0030453, CSS0011513, CSS0031571, CSS0044695, CSS0044738, CSS0012932, CSS0045088, CSS0013304, CSS0045568, CSS0013944, CSS0046821, CSS0035126, CSS0049003, CSS0036612, CSS0036720, CSS0015497, CSS0050069, CSS0037773, CSS0037999, CSS0038153, CSS0038940, CSS0017446, CSS0017946, CSS0018158, CSS0039282, CSS0039874, CSS0040042
